MapMan bin: Protein homeostasis > ubiquitin-proteasome system > N-degron pathways > Arg/N-degron pathway > Arg/N-recognin activities > type-I-residues E3 ubiquitin ligase (PRT6)
Species: Marchantia polymorpha
Database: MapMan bin assignment (MapMan store resource 538)
Identifier: 19.2.1.2.2.1
Parent bin: Protein homeostasis > ubiquitin-proteasome system > N-degron pathways > Arg/N-degron pathway > Arg/N-recognin activities

Genes assigned to this bin (2):
- mapoly0123s0014
- mapoly0028s0055
